MapMan bin: Lipid metabolism > lipid trafficking > endoplasmic reticulum-plastid lipid transfer > TGD lipid importer complex > substrate binding component TGD2
Species: Helianthus annuus
Database: MapMan bin assignment (PLAZA 5.0)
Identifier: 5.8.2.2.2
Parent bin: Lipid metabolism > lipid trafficking > endoplasmic reticulum-plastid lipid transfer > TGD lipid importer complex

Genes assigned to this bin (2):
- HanXRQChr02g0033051
- HanXRQChr12g0380031
